EMBL GEMs Alkalibacterium subtropicum DSM 23664: PHAs Metabolism
Organism: Alkalibacterium subtropicum DSM 23664
8 reactions.
The model file names no subsystems; reactions are grouped by the subsystem or pathway that their identifiers have in BiGG, VMH, KEGG or MetaCyc, so a group may be only a fragment of its pathway.

reaction | equation | compartment | EC | gene rule | PMID
3 Hydroxyacyl ACPCoA Transacylase | (R)-3-Hydroxydecanoyl-[acyl-carrier protein] + CoA <-> Acyl carrier protein + (R)-Hydroxydecanoyl-CoA | cytosol | - | - | -
3 Hydroxyacyl ACPCoA Transacylase | (R)-3-Hydroxydodecanoyl-[acyl-carrier protein] + CoA <-> Acyl carrier protein + (R)-3-Hydroxydodecanoyl-CoA | cytosol | - | - | -
3 Hydroxyacyl ACPCoA Transacylase | (R)-3-Hydroxytetradecanoyl-[acyl-carrier protein] + CoA <-> Acyl carrier protein + (R)-3-hydroxytetradecanoyl-coa | cytosol | - | - | -
3 Hydroxyacyl ACPCoA Transacylase | (R)-3-Hydroxyoctanoyl-[acyl-carrier protein] + CoA <-> Acyl carrier protein + (R)-Hydroxyoctanoyl-CoA | cytosol | - | - | -
3R  3 Hydroxyacyl CoANADP oxidoreductase | 3-Oxooctanoyl-CoA + H+ + NADPH <-> NADP+ + (R)-Hydroxyoctanoyl-CoA | cytosol | 1.1.1.36 | - | -
3R  3 Hydroxyacyl CoANADP oxidoreductase | 3-Oxotetradecanoyl-CoA + H+ + NADPH <-> NADP+ + (R)-3-hydroxytetradecanoyl-coa | cytosol | 1.1.1.36 | - | -
R  Hydroxyacyl CoANADP oxidoreductase | 3-Oxododecanoyl-CoA + H+ + NADPH <-> NADP+ + (R)-3-Hydroxydodecanoyl-CoA | cytosol | - | - | -
3R  3 Hydroxyacyl CoANADP oxidoreductase | 3-Oxodecanoyl-CoA + H+ + NADPH <-> NADP+ + (R)-Hydroxydecanoyl-CoA | cytosol | 1.1.1.36 | - | -